CDP-diacylglycerol biosynthesis in Brumimicrobium glaciale

Class: Phospholipid metabolism. Proteins placed by automatic annotation (unreviewed entries).

Sub-pathway: CDP-diacylglycerol from sn-glycerol 3-phosphate
Step 3 of 3: phosphatidate cytidylyltransferase (EC 2.7.7.41). Genes: ERX46_13070 (A0A4Q4KJV5)
  a 1,2-diacyl-sn-glycero-3-phosphate + CTP + H(+) = a CDP-1,2-diacyl-sn-glycerol + diphosphate [RHEA:16229]
